# Predicted complex GRIN2A-GRIN2B-HIGD2A-LY6D
Organism: Homo sapiens
Complex Portal accession: CPX-16114

Components:
GRIN2A (Glutamate receptor ionotropic, NMDA 2A, UniProt Q12879)
GRIN2B (Glutamate receptor ionotropic, NMDA 2B, UniProt Q13224)
LY6D (Lymphocyte antigen 6D, UniProt Q14210)
HIGD2A (HIG1 domain family member 2A, mitochondrial, UniProt Q9BW72)

hu.MAP: huMAP3_12044.1
Evidence: machine learning method evidence used in automatic assertion (ECO:0008004)